Pathway: Nitrogen metabolism - Thermoleptolyngbya oregonensis
KEGG pathway tog00910
Organism: Thermoleptolyngbya oregonensis (Prokaryotes > Bacteria > Cyanobacteriota > Thermoleptolyngbya)
Projected from a reference pathway through KEGG orthologs, so not all of it need apply to this organism.
Class: Metabolism > Energy metabolism

The biological process of the nitrogen cycle is a complex interplay among different microorganisms catalyzing different reactions, where nitrogen is found in various oxidation states ranging from +5 in nitrate to -3 in ammonia. The core nitrogen cycle involves four reduction pathways and two oxidation pathways. Nitrogen fixation is the process of reducing atmospheric molecular nitrogen to ammonia, a biologically useful reduced form incorporated into amino acids and other vital compounds. The ability of fixing atmospheric nitrogen by the nitrogenase enzyme complex is present in restricted prokaryotes (diazotrophs). The other reduction pathways are assimilatory nitrate reduction and dissimilatory nitrate reduction both for conversion to ammonia, and denitrification. Denitrification is a respiration in which nitrate or nitrite is reduced as a terminal electron acceptor under low oxygen or anoxic conditions, producing gaseous nitrogen compounds (N2, NO and N2O) to the atmosphere. The two oxidation pathways are nitrification and anaerobic ammonium oxidation (anammox). Nitrification is the oxidation of ammonia (NH3) with oxygen into nitrite followed by the oxidation of nitrite into nitrate. The first step is performed by ammonia-oxidizing microorganisms (e.g., Nitrosomonas and Nitrosococcus) and the second step by nitrite-oxidizing microorganisms (e.g., Nitrobacter). Anammox is a biochemical process of oxidizing ammonium (NH4+) into dinitrogen gas (N2) using nitrite as an electron acceptor. It occurs in the anammoxosome, a membrane bound compartment inside the cytoplasm, of anammox bacteria (e.g., Planctomycetes).

## Assimilatory nitrate reduction, nitrate => ammonia (module M00531, complete in this genome)
(1) Nitrate => Nitrite. Nitrite + H2O + 2 Oxidized ferredoxin <=> Nitrate + 2 Reduced ferredoxin (R00791, EC 1.7.7.2). Catalysed by ferredoxin-nitrate reductase: HNI00_17045.
(2) Nitrite => Ammonia. Ammonia + 2 H2O + 6 Oxidized ferredoxin <=> Nitrite + 6 Reduced ferredoxin + 6 H+ (R00790, EC 1.7.7.1). Catalysed by ferredoxin-nitrite reductase: HNI00_17020.

## Further reactions
- Ammonia => L-Glutamine. ATP + L-Glutamate + Ammonia <=> ADP + Orthophosphate + L-Glutamine (R00253, EC 6.3.1.2). Catalysed by glutamine synthetase: HNI00_01560, glnA (HNI00_05690), HNI00_15920, glnT (HNI00_17710), HNI00_18625, HNI00_19225.
- L-Glutamine => L-Glutamate. 2 L-Glutamate + 2 Oxidized ferredoxin <=> L-Glutamine + 2-Oxoglutarate + 2 Reduced ferredoxin + 2 H+ (R00021, EC 1.4.7.1). Catalysed by glutamate synthase (ferredoxin): gltB (HNI00_15990), gltB (HNI00_19690).
- L-Glutamate <=> Ammonia. L-Glutamate + NADP+ + H2O <=> 2-Oxoglutarate + Ammonia + NADPH + H+ (R00248, EC 1.4.1.13, 1.4.1.4). Catalysed by glutamate dehydrogenase (NADP+): HNI00_04740; glutamate synthase (NADPH) small chain: gltD (HNI00_15980).
- L-Glutamine => L-Glutamate. 2 L-Glutamate + NADP+ <=> L-Glutamine + 2-Oxoglutarate + NADPH + H+ (R00114, EC 1.4.1.13). Catalysed by glutamate synthase (NADPH) small chain: gltD.
- CO2 => HCO3-. HCO3- + H+ <=> CO2 + H2O (R10092, EC 4.2.1.1). Catalysed by carbonic anhydrase: HNI00_19635.
- Formamide => Ammonia + Formate. Formamide + H2O <=> Formate + Ammonia (R00524, EC 3.5.1.49). Catalysed by formamidase: HNI00_02035.
- Nitrile => Ammonia. Nitrile + 2 H2O <=> Carboxylate + Ammonia (R00540, EC 3.5.5.1). Catalysed by nitrilase: HNI00_21555.

## Other genes on the map
- HNI00_17025: ABC transporter substrate-binding protein [K15576]
- ntrB (HNI00_17030): nitrate ABC transporter permease [K15577]
- HNI00_17035: ABC transporter substrate-binding protein [K15578; EC 7.3.2.4]
- HNI00_17040: ATP-binding cassette domain-containing protein [K15579]

## Compounds on the reference map, across all species
Oxygen; CO2; Ammonia; L-Glutamate; Formate; L-Glutamine; Nitrite; Carbamoyl phosphate; Hydroxylamine; Nitrate; HCO3-; Formamide; Nitric oxide; Nitrogen; Nitrile; Nitrous oxide; Cyanate; Carbamate; Hydrazine; Nitroalkane

## Modules complete in this genome
- Assimilatory nitrate reduction, nitrate => ammonia (M00531)

## Related pathways
- Arginine biosynthesis; Alanine, aspartate and glutamate metabolism; Cyanoamino acid metabolism; Glyoxylate and dicarboxylate metabolism; Methane metabolism; Other carbon fixation pathways
